Pathway: Butanoate metabolism - Paraburkholderia xenovorans LB400
KEGG pathway bxb00650
Organism: Paraburkholderia xenovorans LB400 (Prokaryotes > Bacteria > Betaproteobacteria > Paraburkholderia)
Derived from the reference map by orthology, which does not show that the pathway is active here.
Class: Metabolism > Carbohydrate metabolism

## GABA (gamma-Aminobutyrate) shunt (module M00027, complete in this genome)
Step 1: L-Glutamate => 4-Aminobutanoate. L-Glutamate <=> 4-Aminobutanoate + CO2 (R00261, EC 4.1.1.15). Catalysed by glutamate decarboxylase: DR64_1503, DR64_7895.
Step 2: 4-Aminobutanoate <=> Succinate semialdehyde. 4-Aminobutanoate + 2-Oxoglutarate <=> Succinate semialdehyde + L-Glutamate (R01648, EC 2.6.1.19). Catalysed by 4-aminobutyrate aminotransferase: gabT (DR64_6156), gabT (DR64_7278).
Step 3: Succinate semialdehyde => Succinate. Succinate semialdehyde + NAD+ + H2O <=> Succinate + NADH + H+ (R00713, EC 1.2.1.16). Catalysed by succinate-semialdehyde dehydrogenase / glutarate-semialdehyde dehydrogenase: gabD (DR64_6155), DR64_4695, DR64_4215, DR64_6792, gabD (DR64_7276), gabD (DR64_8133), DR64_7722, DR64_7779, DR64_7924. Alternatively: Succinate semialdehyde + NADP+ + H2O <=> Succinate + NADPH + H+ (R00714, EC 1.2.1.16, 1.2.1.79). Catalysed by succinate-semialdehyde dehydrogenase / glutarate-semialdehyde dehydrogenase: gabD, DR64_4695, DR64_4215, DR64_6792, DR64_7722, DR64_7779, DR64_7924.

## Ketone body biosynthesis, acetyl-CoA => acetoacetate/3-hydroxybutyrate/acetone (module M00088, partly present)
Step 1: Acetyl-CoA <=> Acetoacetyl-CoA. 2 Acetyl-CoA <=> CoA + Acetoacetyl-CoA (R00238, EC 2.3.1.16, 2.3.1.9). Catalysed by acetyl-CoA C-acetyltransferase: thlA (DR64_6068), DR64_4422, DR64_40, DR64_47, DR64_1932, DR64_5716, DR64_446, DR64_460, DR64_8102, DR64_8152, DR64_7872, DR64_7534, DR64_1298.
Step 2: Acetoacetyl-CoA + Acetyl-CoA => (S)-3-Hydroxy-3-methylglutaryl-CoA. Reaction R01978. No gene is listed for this step.
Step 3: (S)-3-Hydroxy-3-methylglutaryl-CoA => Acetoacetate + Acetyl-CoA. (S)-3-Hydroxy-3-methylglutaryl-CoA <=> Acetyl-CoA + Acetoacetate (R01360, EC 4.1.3.4). Catalysed by hydroxymethylglutaryl-CoA lyase: DR64_1947, DR64_412.
Step 4: Acetoacetate <=> (R)-3-Hydroxybutanoate. (R)-3-Hydroxybutanoate + NAD+ <=> Acetoacetate + NADH + H+ (R01361, EC 1.1.1.30). Catalysed by 3-hydroxybutyrate dehydrogenase: DR64_6290, DR64_846.
Step 5: From the product of step 3: Acetoacetate => Acetone. Acetoacetate <=> Acetone + CO2 (R01366, EC 4.1.1.4). Catalysed by acetoacetate decarboxylase: DR64_598, DR64_1067.

## Further reactions
Acetoacetate <=> Acetoacetyl-CoA. Succinyl-CoA + Acetoacetate <=> Succinate + Acetoacetyl-CoA (R00410, EC 2.8.3.5). Catalysed by 3-oxoacid CoA-transferase subunit A: DR64_3527, DR64_7874; 3-oxoacid CoA-transferase subunit B: DR64_3528, DR64_7873.
Propan-2-ol <=> Acetone. Propan-2-ol + NAD+ <=> Acetone + NADH + H+ (R10703, EC 1.1.1.-). Catalysed by alcohol dehydrogenase: DR64_4022.
Succinate <=> Fumarate. Quinone + Succinate <=> Hydroquinone + Fumarate (R02164, EC 1.3.5.1). Catalysed by succinate dehydrogenase flavoprotein subunit: sdhA (DR64_5223); succinate dehydrogenase iron-sulfur subunit: DR64_5222; succinate dehydrogenase cytochrome b subunit: sdhC (DR64_5225); succinate dehydrogenase membrane anchor subunit: sdhD (DR64_5224).
(R)-Malate <=> Pyruvate. (R)-Malate + NAD+ <=> Pyruvate + CO2 + NADH + H+ (R00215, EC 1.1.1.83). Catalysed by tartrate dehydrogenase/decarboxylase / D-malate dehydrogenase: DR64_6793, DR64_6923, DR64_8580, DR64_7723.
Pyruvate => (S)-2-Acetolactate. (S)-2-Acetolactate + CO2 <=> 2 Pyruvate (R00226, EC 2.2.1.6). Catalysed by acetolactate synthase I/II/III large subunit: DR64_6434, DR64_998, DR64_2230, DR64_5527, ilvB (DR64_933), DR64_8139, DR64_7781, DR64_8641, DR64_8686; acetolactate synthase I/III small subunit: ilvN (DR64_932).
Butanal => Butanoyl-CoA. Butanal + CoA + NAD+ <=> Butanoyl-CoA + NADH + H+ (R01172, EC 1.2.1.10, 1.2.1.87). Catalysed by acetaldehyde dehydrogenase: DR64_4658, DR64_1246, DR64_3310; acetaldehyde/propanal dehydrogenase: DR64_8617.
Butanoyl-CoA => Crotonoyl-CoA. Butanoyl-CoA + FAD <=> FADH2 + Crotonoyl-CoA (R01175, EC 1.3.8.1). Catalysed by butyryl-CoA dehydrogenase: DR64_1934.
Crotonoyl-CoA => Butanoyl-CoA. Butanoyl-CoA + NAD+ <=> Crotonoyl-CoA + NADH + H+ (R01171, EC 1.3.1.44). Catalysed by enoyl-[acyl-carrier protein] reductase / trans-2-enoyl-CoA reductase (NAD+): DR64_4351.
Crotonoyl-CoA <=> (S)-3-Hydroxybutanoyl-CoA. (S)-3-Hydroxybutanoyl-CoA <=> Crotonoyl-CoA + H2O (R03026, EC 4.2.1.150, 4.2.1.17). Catalysed by enoyl-CoA hydratase: DR64_2642; short-chain-enoyl-CoA hydratase: DR64_8766, DR64_7592; 3-hydroxyacyl-CoA dehydrogenase / enoyl-CoA hydratase / 3-hydroxybutyryl-CoA epimerase: DR64_8153.
(S)-3-Hydroxybutanoyl-CoA <=> Acetoacetyl-CoA. (S)-3-Hydroxybutanoyl-CoA + NAD+ <=> Acetoacetyl-CoA + NADH + H+ (R01975, EC 1.1.1.35). Catalysed by 3-hydroxyacyl-CoA dehydrogenase / enoyl-CoA hydratase / 3-hydroxybutyryl-CoA epimerase: DR64_8153; 3-hydroxyacyl-CoA dehydrogenase: DR64_3554, DR64_4423, DR64_1714.
(S)-3-Hydroxybutanoyl-CoA <=> Acetoacetyl-CoA. (S)-3-Hydroxybutanoyl-CoA + NADP+ <=> Acetoacetyl-CoA + NADPH + H+ (R01976, EC 1.1.1.157). Catalysed by 3-hydroxybutyryl-CoA dehydrogenase: DR64_885, DR64_5275, DR64_5715, DR64_8767, DR64_8768, DR64_8103, DR64_8156, DR64_7421, DR64_7562, DR64_7850.
(S)-3-Hydroxybutanoyl-CoA <=> (R)-3-Hydroxybutanoyl-CoA (R03276, EC 5.1.2.3). Catalysed by 3-hydroxyacyl-CoA dehydrogenase / enoyl-CoA hydratase / 3-hydroxybutyryl-CoA epimerase: DR64_8153.
(R)-3-Hydroxybutanoyl-CoA <=> Acetoacetyl-CoA. (R)-3-Hydroxybutanoyl-CoA + NADP+ <=> Acetoacetyl-CoA + NADPH + H+ (R01977, EC 1.1.1.36). Catalysed by acetoacetyl-CoA reductase: phbB-1 (DR64_46), phbB (DR64_5694).
(R)-3-Hydroxybutanoyl-CoA <=> Poly-beta-hydroxybutyrate. n (R)-3-Hydroxybutanoyl-CoA <=> Poly-beta-hydroxybutyrate + n CoA (R04254, EC 2.3.1.304). Catalysed by poly[(R)-3-hydroxyalkanoate] polymerase subunit PhaC: phbC (DR64_48), DR64_5698, DR64_8371.
Poly-beta-hydroxybutyrate <=> (R)-3-((R)-3-Hydroxybutanoyloxy)butanoate. Poly-beta-hydroxybutyrate + H2O <=> Poly[(R)-3-hydroxybutanoate]x + (R)-3-((R)-3-Hydroxybutanoyloxy)butanoate (R05118, EC 3.1.1.75). Catalysed by poly(3-hydroxybutyrate) depolymerase: phaZ (DR64_1008), phaZ (DR64_5272).
(R)-3-((R)-3-Hydroxybutanoyloxy)butanoate <=> (R)-3-Hydroxybutanoate. (R)-3-((R)-3-Hydroxybutanoyloxy)butanoate + H2O <=> 2 (R)-3-Hydroxybutanoate (R00048, EC 3.1.1.22). Catalysed by hydroxybutyrate-dimer hydrolase: phaZ2 (DR64_4554).
4-Hydroxybutanoic acid <=> Succinate semialdehyde. 4-Hydroxybutanoic acid + NAD+ <=> Succinate semialdehyde + NADH + H+ (R01644, EC 1.1.1.61). Catalysed by 4-hydroxybutyrate dehydrogenase: DR64_3477.
Maleic acid <=> Fumarate (R01087, EC 5.2.1.1). Catalysed by maleate isomerase: DR64_7687, DR64_8217, eutA (DR64_8357).
2-Hydroxyglutarate <=> 2-Hydroxyglutaryl-CoA. Acetyl-CoA + 2-Hydroxyglutarate <=> Acetate + 2-Hydroxyglutaryl-CoA (R04000, EC 2.8.3.12). Catalysed by glutaconate CoA-transferase, subunit A: DR64_7197, DR64_8760, DR64_434; glutaconate CoA-transferase, subunit B: DR64_435, DR64_7198, DR64_8761.
Succinyl-CoA <=> Succinate. Succinyl-CoA + Acetate <=> Acetyl-CoA + Succinate (R10343, EC 2.8.3.18). Catalysed by succinyl-CoA:acetate CoA-transferase: DR64_5733, DR64_5633, DR64_7166.

## Compounds on the reference map, across all species
Pyruvate; Acetyl-CoA; L-Glutamate; 2-Oxoglutarate; Succinate; Succinyl-CoA; Fumarate; Methanol; Butanoyl-CoA; Acetoacetate; Acetone; Succinate semialdehyde; Butanoic acid; Acetoacetyl-CoA; 4-Aminobutanoate; (S)-3-Hydroxy-3-methylglutaryl-CoA; (R)-Malate; Diacetyl; (R)-Acetoin; Crotonoyl-CoA; 4-Hydroxybutanoic acid; (R)-3-Hydroxybutanoate; (S)-3-Hydroxybutanoyl-CoA; Maleic acid; Butanal; (S)-Acetoin; Propan-2-ol; Vinylacetyl-CoA; Glutaconyl-1-CoA; Butanoylphosphate; 2-Hydroxyglutarate; (R,R)-Butane-2,3-diol; (S,S)-Butane-2,3-diol; 2-Hydroxyglutaryl-CoA; (R)-3-Hydroxybutanoyl-CoA; (R)-3-((R)-3-Hydroxybutanoyloxy)butanoate; (S)-2-Acetolactate; 1-Butanol; Poly-beta-hydroxybutyrate; 3-Butynoate; 3-Butyn-1-al; 3-Butyn-1-ol; 4-Hydroxybutyryl-CoA; Methyl acetate; meso-2,3-Butanediol; Propane; Butane

## Modules complete in this genome
GABA (gamma-Aminobutyrate) shunt (M00027)

## Related pathways
Glycolysis / Gluconeogenesis; Citrate cycle (TCA cycle); Alanine, aspartate and glutamate metabolism; Arginine and proline metabolism; Pyruvate metabolism; Vitamin B6 metabolism
